Bradyrhizobium diazoefficiens CNPSo 10
======================================

Carbohydrate-active enzymes of this genome, by CAZy family (locus or protein name [GenBank protein]).
Taxonomy ID: 1355477
Lineage: cellular organisms; Bacteria; Pseudomonadati; Pseudomonadota; Alphaproteobacteria; Hyphomicrobiales; Nitrobacteraceae; Bradyrhizobium
Glycoside Hydrolases (GH) in 43 proteins; GlycosylTransferases (GT) in 67 proteins; Polysaccharide Lyases (PL) in 1 proteins; Carbohydrate Esterases (CE) in 8 proteins; Carbohydrate-Binding Modules (CBM) in 6 proteins

GH1 (2): RZR06_31480 [WRI96574.1]; RZR06_38995 [WRI97894.1]
GH3 (2): RZR06_05730 [WRI99689.1]; RZR06_23180 (NagZ) [WRI95041.1]
GH5 (1): RZR06_15925 [WRJ01595.1]
GH10 (1): RZR06_34925 [WRI97215.1]
GH12 (2): RZR06_37580 [WRI97647.1]; RZR06_36085 [WRI97417.1]
GH13 (5): RZR06_41615 [WRI98398.1]; RZR06_34185 [WRI97069.1]; RZR06_34210 (TreY) [WRI97074.1]; RZR06_41610 [WRI98397.1]; RZR06_34190 (TreS) [WRI97070.1]
GH15 (1): RZR06_34175 [WRI97067.1]
GH16 (1): RZR06_39000 [WRI97895.1]
GH17 (1): RZR06_22660 [WRI94946.1]
GH17+GT2 (1): RZR06_22670 [WRI94948.1]
GH23 (6): RZR06_12540 [WRJ00959.1]; RZR06_27330 [WRI95811.1]; RZR06_23260 [WRI95057.1]; RZR06_25165 [WRI95410.1]; RZR06_03060 [WRI99213.1]; RZR06_24850 [WRI95352.1]
GH28 (1): RZR06_35970 [WRI97400.1]
GH39 (1): RZR06_10505 [WRJ02677.1]
GH77 (1): RZR06_34180 (MalQ) [WRI97068.1]
GH79 (1): RZR06_34380 [WRI97108.1]
GH102 (1): RZR06_42850 [WRI98631.1]
GH103 (7): RZR06_33765 [WRI96991.1]; RZR06_23025 [WRI95013.1]; RZR06_10860 [WRJ00638.1]; RZR06_38270 [WRI97762.1]; RZR06_07200 [WRI99964.1]; RZR06_18440 [WRJ02071.1]; RZR06_21020 [WRJ02559.1]
GH130 (1): RZR06_25185 [WRI95414.1]
GH176 (1): RZR06_12805 [WRJ01006.1]
GHnc (3): RZR06_28565 [WRI96028.1]; RZR06_09280 [WRJ00349.1]; RZR06_34665 [WRI97164.1]
GT1 (1): RZR06_12455 [WRJ00943.1]
GT2 (14): RZR06_26770 [WRI95707.1]; RZR06_30480 [WRI96388.1]; RZR06_35850 (NodC) [WRI97379.1]; RZR06_21730 [WRI94775.1]; RZR06_06180 [WRI99776.1]; RZR06_14615 [WRJ01348.1]; RZR06_30465 [WRI96385.1]; RZR06_27955 [WRI95930.1]; RZR06_05950 [WRI99732.1]; RZR06_30420 [WRI96376.1]; RZR06_33875 [WRI97011.1]; RZR06_05945 [WRI99731.1]; RZR06_30485 [WRI96389.1]; RZR06_10865 [WRJ02680.1]
GT4 (23): RZR06_10495 [WRJ00569.1]; RZR06_12795 [WRJ01004.1]; RZR06_30460 [WRI96384.1]; RZR06_03770 [WRI99320.1]; RZR06_25645 [WRI95496.1]; RZR06_32130 [WRI96695.1]; RZR06_33505 [WRI96943.1]; RZR06_32080 [WRI96685.1]; RZR06_25190 [WRI95415.1]; RZR06_32125 [WRI96694.1]; RZR06_28290 [WRI95983.1]; RZR06_24380 [WRI95266.1]; RZR06_10520 [WRJ00573.1]; RZR06_10485 [WRJ00567.1]; RZR06_10525 [WRJ00574.1]; RZR06_10500 [WRJ00570.1]; RZR06_30190 [WRI96336.1]; RZR06_17270 [WRJ01854.1]; RZR06_20670 [WRJ02490.1]; RZR06_17265 [WRJ01853.1]; RZR06_20660 [WRJ02488.1]; RZR06_15895 [WRJ01590.1]; RZR06_30550 [WRJ02827.1]
GT5 (2): RZR06_32575 (GlgA) [WRI96771.1]; RZR06_12925 (GlgA) [WRJ01030.1]
GT9 (1): RZR06_30185 (WaaF) [WRI96335.1]
GT11 (1): RZR06_30430 [WRI96378.1]
GT19 (1): RZR06_23710 (LpxB) [WRI95143.1]
GT20 (1): RZR06_01620 [WRI98939.1]
GT23 (1): RZR06_35820 [WRI97374.1]
GT26 (1): RZR06_05930 [WRI99728.1]
GT28 (1): RZR06_33335 (MurG) [WRI96912.1]
GT32 (1): RZR06_00715 [WRI98770.1]
GT35 (1): RZR06_03900 [WRI99345.1]
GT39 (1): RZR06_10685 [WRJ00605.1]
GT41 (5): RZR06_21785 [WRI94786.1]; RZR06_27865 [WRI95915.1]; RZR06_24870 [WRI95355.1]; RZR06_21780 [WRI94785.1]; RZR06_21775 [WRI94784.1]
GT51 (5): RZR06_21715 (PbpC) [WRI94772.1]; RZR06_14565 [WRJ01340.1]; RZR06_41390 (MtgA) [WRI98354.1]; RZR06_41570 [WRI98389.1]; RZR06_20625 [WRJ02481.1]
GT119 (1): RZR06_33340 (FtsW) [WRI96913.1]
GT121 (3): RZR06_30170 [WRI96332.1]; RZR06_20655 [WRJ02487.1]; RZR06_17300 [WRJ01859.1]
GTnc (2): RZR06_11190 [WRJ00699.1]; RZR06_14355 [WRJ01299.1]
PL12 (1): RZR06_32170 [WRI96701.1]
CE4 (6): RZR06_25825 [WRI95529.1]; RZR06_35855 (NodB) [WRI97380.1]; RZR06_31405 (PuuE) [WRI96559.1]; RZR06_00375 [WRI98704.1]; RZR06_03130 (fragment) [WRI99224.1]; RZR06_19875 [WRJ02340.1]
CE8 (1): RZR06_35965 [WRI97399.1]
CE11 (1): RZR06_33300 (LpxC) [WRI96905.1]
CBM48+GH13 (3): RZR06_34195 (GlgB) [WRI97071.1]; RZR06_34200 (GlgX) [WRI97072.1]; RZR06_34205 (TreZ) [WRI97073.1]
CBM50 (1): RZR06_01425 [WRI98904.1]
CBM50+CBM50 (1): RZR06_23125 [WRI95030.1]
CBMnc (1): RZR06_06030 [WRI99748.1]